Organism: Mus musculus
Source: Rat Genome Database disease ontology annotations
Evidence codes: ISO sequence orthology

Genes annotated directly (3):
- Irak1 (interleukin-1 receptor-associated kinase 1): ISO from CTD PMID:26937033
- Mir150 (microRNA 150): ISO from CTD PMID:26937033
- Mir190b (microRNA 190b): ISO from CTD PMID:26937033

Further genes annotated to more specific terms (201):
Abcb1a, Abcb1b, Abce1, Adipoq, Adrb2, Adrb3, Agtr1a, Agtr2, Aicda, Alb, Alyref, Aph1b, Apoa1, App, Arap3, Arhgap4, Arhgap44, Arhgdia, Arhgdib, Atm, Bace1, Bag3, Bax, Bcl2, Birc2,
Birc3, Bst2, C3, Ccl11, Ccl2, Ccl3, Ccl4, Ccl5, Ccr2, Ccr3, Ccr5, Cct3, Cct5, Cct7, Cd163, Cd209b, Cd209d, Cd274, Cd28, Cd4, Cd40, Cd40lg, Cd68, Cd8a, Cdc42,
Cdk5, Cdkn1a, Clic1, Cops6, Cr2, Crp, Cx3cr1, Cxcl10, Cxcl12, Cxcl15, Cxcr1, Cyp2b10, Ddx1, Ddx3x, Dnajc7, Egf, Eif3b, Eif4a1, Eif4ebp1, Eif6, Emg1, Ephb2, Epo, Ercc2, Fas,
Fcer2a, Fcgr4, Gadd45a, Gc, Grpel1, Gtf3a, H2-Aa, H2-Ab1, H2-Ea, H2-Eb1, H2-M2, H2-Q1, Hdgf, Hp, Hsp90aa1, Hsp90ab1, Hspa9, Hspb1, Hspd1, Hsph1, Ido1, Ifna1, Ifng, Igf2, Il10,
Il15, Il17d, Il18, Il1a, Il1b, Il2, Il21, Il21r, Il27, Il2ra, Il6, Ilf2, Insr, Ipo7, Irs1, Kir3dl1, Klrk1, Kmt2e, Kpnb1, Lck, Lepr, Lmna, Lyn, Map2, Maz,
Mbl2, Mdm2, Mfn1, Mki67, Mmp1a, Mmp1b, Mtor, Myh9, Ncr1, Ncr3-ps, Nefl, Nefm, Notch4, Nphs1, Npy, Nup88, Nutf2, Odc1, Ogg1, Olig2, Oprm1, Pdcd1, Pdgfb, Pla2g2a, Plaur,
Pomc, Ppia, Ppib, Prf1, Prpf8, Psma4, Psma5, Psma6, Psmb10, Psmb4, Psmc3, Psmc5, Psmd13, Psmd3, Psmd6, Psmd8, Psme1, Psme2, Psme3, Psme4, Ptch1, Rab11b, Rab32, Ran, Ranbp1,
Selp, Sf3a3, Sfpq, Sigmar1, Sirt1, Slc11a1, Slc6a4, Snrpd3, Socs1, Socs3, Srf, Srsf1, Srsf9, Sting1, Taf9, Tlr3, Tnf, Tnfrsf1a, Tnfrsf1b, Tnfrsf8, Trem1, Trim5, U2af1, Vdr, Yy1,
Zmpste24

Disease: Lentivirus Infections
Virus diseases caused by the Lentivirus genus. They are multi-organ diseases characterized by long incubation periods and persistent infection.
Identifier: DOID:9005091
Synonyms: Lentivirus infection
Parent terms: is a Retroviridae Infections
Child terms with annotated genes: human immunodeficiency virus infectious disease (201)
